L-lysine biosynthesis via DAP pathway in Ureibacillus thermosphaericus

Class: Amino-acid biosynthesis. Proteins placed by automatic annotation (unreviewed entries).

Sub-pathway: (S)-tetrahydrodipicolinate from L-aspartate
Step 1 of 4: aspartate kinase (EC 2.7.2.4). Genes: HNR36_001725 (A0A840PLP0), HNR36_000619 (A0A840PST3)
  L-aspartate + ATP = 4-phospho-L-aspartate + ADP [RHEA:23776]
Step 2 of 4: aspartate-semialdehyde dehydrogenase (EC 1.2.1.11). Genes: asd (HNR36_000200, A0A840PMU6)
  L-aspartate 4-semialdehyde + phosphate + NADP(+) = 4-phospho-L-aspartate + NADPH + H(+) [RHEA:24284]
Step 3 of 4: 4-hydroxy-tetrahydrodipicolinate synthase (EC 4.3.3.7). Genes: dapA (HNR36_000199, A0A840PUH1), dapA (HNR36_000754, A0A840PW20)
  L-aspartate 4-semialdehyde + pyruvate = (2S,4S)-4-hydroxy-2,3,4,5-tetrahydrodipicolinate + H2O + H(+) [RHEA:34171]
Step 4 of 4: 4-hydroxy-tetrahydrodipicolinate reductase (EC 1.17.1.8). Genes: dapB (HNR36_000044, A0A840PNP6)
  (S)-2,3,4,5-tetrahydrodipicolinate + NAD(+) + H2O = (2S,4S)-4-hydroxy-2,3,4,5-tetrahydrodipicolinate + NADH + H(+) [RHEA:35323]
  (S)-2,3,4,5-tetrahydrodipicolinate + NADP(+) + H2O = (2S,4S)-4-hydroxy-2,3,4,5-tetrahydrodipicolinate + NADPH + H(+) [RHEA:35331]

Sub-pathway: DL-2,6-diaminopimelate from (S)-tetrahydrodipicolinate
Step 1 of 1: diaminopimelate dehydrogenase (EC 1.4.1.16). Genes: HNR36_000992 (A0A840Q0L1)
  meso-2,6-diaminopimelate + NADP(+) + H2O = (S)-2-amino-6-oxoheptanedioate + NH4(+) + NADPH + H(+) [RHEA:13561]

Sub-pathway: DL-2,6-diaminopimelate from LL-2,6-diaminopimelate
Step 1 of 1: diaminopimelate epimerase (EC 5.1.1.7). Genes: dapF (HNR36_002561, A0A840PZQ8)
  (2S,6S)-2,6-diaminopimelate = meso-2,6-diaminopimelate [RHEA:15393]

Sub-pathway: L-lysine from DL-2,6-diaminopimelate
Step 1 of 1: diaminopimelate decarboxylase (EC 4.1.1.20). Genes: lysA (HNR36_000107, A0A840PXZ5)
  meso-2,6-diaminopimelate + H(+) = L-lysine + CO2 [RHEA:15101]
